A KEGG organism pathway
Organism: Mycolicibacterium celeriflavum (Prokaryotes > Bacteria > Actinomycetota > Mycolicibacterium)
Projected from a reference pathway through KEGG orthologs, so not all of it need apply to this organism.
Only part of this genome's gene assignments is listed here.

## Reaction sequence 1
1) Pyruvate + Thiamin diphosphate => 2-(alpha-Hydroxyethyl)thiamine diphosphate. Pyruvate + Thiamin diphosphate <=> 2-(alpha-Hydroxyethyl)thiamine diphosphate + CO2 (R00014, EC 1.2.4.1). Catalysed by pyruvate dehydrogenase E1 component: aceE (MCEL_03230).
2) 2-(alpha-Hydroxyethyl)thiamine diphosphate + Enzyme N6-(lipoyl)lysine <=> [Dihydrolipoyllysine-residue acetyltransferase] S-acetyldihydrolipoyllysine + Thiamin diphosphate (R03270, EC 1.2.4.1). Catalysed by pyruvate dehydrogenase E1 component: aceE.
3) [Dihydrolipoyllysine-residue acetyltransferase] S-acetyldihydrolipoyllysine => Acetyl-CoA + Enzyme N6-(dihydrolipoyl)lysine. Acetyl-CoA + Enzyme N6-(dihydrolipoyl)lysine <=> CoA + [Dihydrolipoyllysine-residue acetyltransferase] S-acetyldihydrolipoyllysine (R02569, EC 2.3.1.12). Catalysed by pyruvate dehydrogenase E2 component (dihydrolipoyllysine-residue acetyltransferase): MCEL_03880.
  Alternative to steps 1-3: Pyruvate => Acetyl-CoA. Pyruvate + CoA + NAD+ <=> Acetyl-CoA + CO2 + NADH + H+ (R00209, EC 1.2.1.104). Catalysed by pyruvate dehydrogenase E1 component: aceE; dihydrolipoyl dehydrogenase: lpdC (MCEL_27440); pyruvate dehydrogenase E2 component (dihydrolipoyllysine-residue acetyltransferase): MCEL_03880.
4) Enzyme N6-(dihydrolipoyl)lysine <=> Enzyme N6-(lipoyl)lysine. Enzyme N6-(dihydrolipoyl)lysine + NAD+ <=> Enzyme N6-(lipoyl)lysine + NADH + H+ (R07618, EC 1.8.1.4). Catalysed by dihydrolipoyl dehydrogenase: lpdC.

## Reaction sequence 2
1) Octanoyl-[acp] => [Lipoyl-carrier protein E2]-N6-octanoyl-L-lysine. Octanoyl-[acp] + Lipoyl-carrier protein E2 <=> [Lipoyl-carrier protein E2]-N6-octanoyl-L-lysine + Acyl-carrier protein (R12427, EC 2.3.1.181). Catalysed by lipoyl(octanoyl) transferase: lipB (MCEL_03860).
2) [Lipoyl-carrier protein E2]-N6-octanoyl-L-lysine => Enzyme N6-(dihydrolipoyl)lysine. [Lipoyl-carrier protein E2]-N6-octanoyl-L-lysine + [Fe-S] cluster scaffold protein carrying a [4Fe-4S]2+ cluster + 2 S-Adenosyl-L-methionine + 2 Reduced [2Fe-2S] ferredoxin + 8 H+ <=> Enzyme N6-(dihydrolipoyl)lysine + [Fe-S] cluster scaffold protein + 2 Hydrogen sulfide + 4 Fe2+ + 2 L-Methionine + 2 5'-Deoxyadenosine + 2 Oxidized [2Fe-2S] ferredoxin (R12423, EC 2.8.1.8). Catalysed by lipoyl synthase: lipA (MCEL_03850).
3) From the substrate of step 1: Octanoyl-[acp] => [Glycine cleavage system H]-N6-octanoyl-L-lysine. Octanoyl-[acp] + Glycine cleavage system H <=> [Glycine cleavage system H]-N6-octanoyl-L-lysine + Acyl-carrier protein (R12428, EC 2.3.1.181). Catalysed by lipoyl(octanoyl) transferase: lipB.
4) [Glycine cleavage system H]-N6-octanoyl-L-lysine => Dihydrolipoylprotein. [Glycine cleavage system H]-N6-octanoyl-L-lysine + [Fe-S] cluster scaffold protein carrying a [4Fe-4S]2+ cluster + 2 S-Adenosyl-L-methionine + 2 Reduced [2Fe-2S] ferredoxin + 8 H+ <=> Dihydrolipoylprotein + [Fe-S] cluster scaffold protein + 2 Hydrogen sulfide + 4 Fe2+ + 2 L-Methionine + 2 5'-Deoxyadenosine + 2 Oxidized [2Fe-2S] ferredoxin (R12424, EC 2.8.1.8). Catalysed by lipoyl synthase: lipA.

## Reaction sequence 3
1) Glycine + Lipoylprotein <=> [Protein]-S8-aminomethyldihydrolipoyllysine + CO2 (R03425, EC 1.4.4.2). Catalysed by glycine cleavage system P protein (glycine dehydrogenase): gcvP (MCEL_08270).
2) [Protein]-S8-aminomethyldihydrolipoyllysine + Tetrahydrofolate <=> Dihydrolipoylprotein + 5,10-Methylenetetrahydrofolate + Ammonia (R04125, EC 2.1.2.10). Catalysed by glycine cleavage system T protein (aminomethyltransferase): gcvT (MCEL_03940).
3) Dihydrolipoylprotein <=> Lipoylprotein. Dihydrolipoylprotein + NAD+ <=> Lipoylprotein + NADH + H+ (R03815, EC 1.8.1.4). Catalysed by dihydrolipoyl dehydrogenase: lpdC.
4) From the substrate of step 2: Glycine + Tetrahydrofolate => Ammonia + 5,10-Methylenetetrahydrofolate. Glycine + Tetrahydrofolate + NAD+ <=> 5,10-Methylenetetrahydrofolate + Ammonia + CO2 + NADH + H+ (R01221, EC 1.4.1.27). Catalysed by glycine cleavage system P protein (glycine dehydrogenase): gcvP; dihydrolipoyl dehydrogenase: lpdC; glycine cleavage system T protein (aminomethyltransferase): gcvT; glycine cleavage system H protein: gcvH (MCEL_08320).

## Further reactions
  Links Enzyme N6-(dihydrolipoyl)lysine + 2-Methylpropanoyl-CoA and [Dihydrolipoyllysine-residue (2-methylpropanoyl)transferase] S-(2-methylpropanoyl)dihydrolipoyllysine. 2-Methylpropanoyl-CoA + Enzyme N6-(dihydrolipoyl)lysine <=> CoA + [Dihydrolipoyllysine-residue (2-methylpropanoyl)transferase] S-(2-methylpropanoyl)dihydrolipoyllysine (R02662, EC 2.3.1.168). Catalysed by 2-oxoisovalerate dehydrogenase E2 component (dihydrolipoyl transacylase): MCEL_01260.
  Links Enzyme N6-(dihydrolipoyl)lysine + (S)-2-Methylbutanoyl-CoA and [Dihydrolipoyllysine-residue (2-methylpropanoyl)transferase] S-(2-methylbutanoyl)dihydrolipoyllysine. (S)-2-Methylbutanoyl-CoA + Enzyme N6-(dihydrolipoyl)lysine <=> CoA + [Dihydrolipoyllysine-residue (2-methylpropanoyl)transferase] S-(2-methylbutanoyl)dihydrolipoyllysine (R03174, EC 2.3.1.168). Catalysed by 2-oxoisovalerate dehydrogenase E2 component (dihydrolipoyl transacylase): MCEL_01260.
  Links Enzyme N6-(dihydrolipoyl)lysine + 3-Methylbutanoyl-CoA and [Dihydrolipoyllysine-residue (2-methylpropanoyl)transferase] S-(3-methylbutanoyl)dihydrolipoyllysine. 3-Methylbutanoyl-CoA + Enzyme N6-(dihydrolipoyl)lysine <=> CoA + [Dihydrolipoyllysine-residue (2-methylpropanoyl)transferase] S-(3-methylbutanoyl)dihydrolipoyllysine (R04097, EC 2.3.1.168). Catalysed by 2-oxoisovalerate dehydrogenase E2 component (dihydrolipoyl transacylase): MCEL_01260.
  2-Oxoglutarate + Thiamin diphosphate => 3-Carboxy-1-hydroxypropyl-ThPP. 2-Oxoglutarate + Thiamin diphosphate <=> 3-Carboxy-1-hydroxypropyl-ThPP + CO2 (R00621, EC 1.2.4.2). Catalysed by multifunctional 2-oxoglutarate metabolism enzyme: kgd (MCEL_45600).
  3-Carboxy-1-hydroxypropyl-ThPP + Enzyme N6-(lipoyl)lysine <=> [Dihydrolipoyllysine-residue succinyltransferase] S-succinyldihydrolipoyllysine + Thiamin diphosphate (R03316, EC 1.2.4.2). Catalysed by multifunctional 2-oxoglutarate metabolism enzyme: kgd.
  Links Thiamin diphosphate + 3-Methyl-2-oxobutanoic acid and 2-Methyl-1-hydroxypropyl-ThPP. 3-Methyl-2-oxobutanoic acid + Thiamin diphosphate <=> 2-Methyl-1-hydroxypropyl-ThPP + CO2 (R07599, EC 1.2.4.4). Catalysed by 2-oxoisovalerate dehydrogenase E1 component subunit alpha: MCEL_01240; 2-oxoisovalerate dehydrogenase E1 component subunit beta: MCEL_01250.
  Links 2-Methyl-1-hydroxypropyl-ThPP + Enzyme N6-(lipoyl)lysine and Thiamin diphosphate + [Dihydrolipoyllysine-residue (2-methylpropanoyl)transferase] S-(2-methylpropanoyl)dihydrolipoyllysine. 2-Methyl-1-hydroxypropyl-ThPP + Enzyme N6-(lipoyl)lysine <=> [Dihydrolipoyllysine-residue (2-methylpropanoyl)transferase] S-(2-methylpropanoyl)dihydrolipoyllysine + Thiamin diphosphate (R07600, EC 1.2.4.4). Catalysed by 2-oxoisovalerate dehydrogenase E1 component subunit alpha: MCEL_01240; 2-oxoisovalerate dehydrogenase E1 component subunit beta: MCEL_01250.
  Links Thiamin diphosphate + 4-Methyl-2-oxopentanoate and 3-Methyl-1-hydroxybutyl-ThPP. 4-Methyl-2-oxopentanoate + Thiamin diphosphate <=> 3-Methyl-1-hydroxybutyl-ThPP + CO2 (R07601, EC 1.2.4.4). Catalysed by 2-oxoisovalerate dehydrogenase E1 component subunit alpha: MCEL_01240; 2-oxoisovalerate dehydrogenase E1 component subunit beta: MCEL_01250.
  Links 3-Methyl-1-hydroxybutyl-ThPP + Enzyme N6-(lipoyl)lysine and Thiamin diphosphate + [Dihydrolipoyllysine-residue (2-methylpropanoyl)transferase] S-(3-methylbutanoyl)dihydrolipoyllysine. 3-Methyl-1-hydroxybutyl-ThPP + Enzyme N6-(lipoyl)lysine <=> [Dihydrolipoyllysine-residue (2-methylpropanoyl)transferase] S-(3-methylbutanoyl)dihydrolipoyllysine + Thiamin diphosphate (R07602, EC 1.2.4.4). Catalysed by 2-oxoisovalerate dehydrogenase E1 component subunit alpha: MCEL_01240; 2-oxoisovalerate dehydrogenase E1 component subunit beta: MCEL_01250.
  Links Thiamin diphosphate + (S)-3-Methyl-2-oxopentanoic acid and 2-Methyl-1-hydroxybutyl-ThPP. (S)-3-Methyl-2-oxopentanoic acid + Thiamin diphosphate <=> 2-Methyl-1-hydroxybutyl-ThPP + CO2 (R07603, EC 1.2.4.4). Catalysed by 2-oxoisovalerate dehydrogenase E1 component subunit alpha: MCEL_01240; 2-oxoisovalerate dehydrogenase E1 component subunit beta: MCEL_01250.
  Links 2-Methyl-1-hydroxybutyl-ThPP + Enzyme N6-(lipoyl)lysine and Thiamin diphosphate + [Dihydrolipoyllysine-residue (2-methylpropanoyl)transferase] S-(2-methylbutanoyl)dihydrolipoyllysine. 2-Methyl-1-hydroxybutyl-ThPP + Enzyme N6-(lipoyl)lysine <=> [Dihydrolipoyllysine-residue (2-methylpropanoyl)transferase] S-(2-methylbutanoyl)dihydrolipoyllysine + Thiamin diphosphate (R07604, EC 1.2.4.4). Catalysed by 2-oxoisovalerate dehydrogenase E1 component subunit alpha: MCEL_01240; 2-oxoisovalerate dehydrogenase E1 component subunit beta: MCEL_01250.
  [Dihydrolipoyllysine-residue succinyltransferase] S-succinyldihydrolipoyllysine => Succinyl-CoA + Enzyme N6-(dihydrolipoyl)lysine. Succinyl-CoA + Enzyme N6-(dihydrolipoyl)lysine <=> CoA + [Dihydrolipoyllysine-residue succinyltransferase] S-succinyldihydrolipoyllysine (R02570, EC 2.3.1.61). Catalysed by multifunctional 2-oxoglutarate metabolism enzyme: kgd.

This pathway is Lipoic acid metabolism - Mycolicibacterium celeriflavum.
KEGG pathway mcee00785
Class: Metabolism > Metabolism of cofactors and vitamins

## Modules complete in this genome
  Glycine cleavage system (M00621)
  Pyruvate oxidation, pyruvate => acetyl-CoA (M00307)
  Lipoic acid biosynthesis, plants and bacteria, octanoyl-ACP => dihydrolipoyl-E2/H (M00881)
